Protoporphyrin-IX biosynthesis in Colletotrichum spinosum

Class: Porphyrin-containing compound metabolism. Proteins placed by automatic annotation (unreviewed entries).

Sub-pathway: 5-aminolevulinate from glycine
Step 1 of 1: 5-aminolevulinate synthase (EC 2.3.1.37). Genes: C8035_v011961 (A0A4R8PNZ7)
  succinyl-CoA + glycine + H(+) = 5-aminolevulinate + CO2 + CoA [RHEA:12921]

Sub-pathway: coproporphyrinogen-III from 5-aminolevulinate
Step 1 of 4: porphobilinogen synthase (EC 4.2.1.24). Genes: HEM2 (C8035_v006701, A0A4R8PUM8)
  2 5-aminolevulinate = porphobilinogen + 2 H2O + H(+) [RHEA:24064]
Step 4 of 4: uroporphyrinogen decarboxylase (EC 4.1.1.37). Genes: HEM12 (C8035_v011193, A0A4R8Q5E0)
  uroporphyrinogen III + 4 H(+) = coproporphyrinogen III + 4 CO2 [RHEA:19865]
  uroporphyrinogen I + 4 H(+) = coproporphyrinogen I + 4 CO2 [RHEA:31239]

Sub-pathway: protoporphyrin-IX from protoporphyrinogen-IX
Step 1 of 1: protoporphyrinogen oxidase (EC 1.3.3.4). Genes: hem14 (C8035_v000383, A0A4R8PTR1)
  protoporphyrinogen IX + 3 O2 = protoporphyrin IX + 3 H2O2 [RHEA:25576]

Not placed at a step:
Other members. Genes: ups1 (C8035_v012438, A0A4R8PZ09), pda-1 (C8035_v001556, A0A4R8QBS9), hem13 (C8035_v002626, A0A4R8QH07)
